D-alanine biosynthesis in Marinomonas piezotolerans

Class: Amino-acid biosynthesis. Proteins placed by automatic annotation (unreviewed entries).

Sub-pathway: D-alanine from L-alanine
Step 1 of 1: alanine racemase (EC 5.1.1.1). Genes: alr (DN730_18550, A0A370U4H2)
  L-alanine = D-alanine [RHEA:20249]
